A KEGG organism pathway
Organism: Geobacillus genomosp. 3 (Prokaryotes > Bacteria > Bacilli > Geobacillus)
Projected from a reference pathway through KEGG orthologs, so not all of it need apply to this organism.

## Interactions and regulation (reference wiring, genes placed by orthology)
- Key: -> activation, -| inhibition, => induced expression, =| repressed expression, --- binding, -+- dissociation, ..> indirect effect, -/- lost interaction, ... state change.
- M493_14810 [luxS] is linked to R-THMF (relation type not given)
- M493_17720 [spo0F] -> M493_12375 [spo0A] (phosphorylation)
- M493_13515 [spo0B] -> M493_12375 [spo0A] (phosphorylation)

## Genes
- M493_14810: S-ribosylhomocysteinase [K07173; EC 4.4.1.21]
- M493_06670: RNA-binding protein Hfq [K03666]
- M493_11340: anthranilate synthase subunit I [K01657; EC 4.1.3.27]
- M493_07600: ABC transporter substrate-binding protein [K01999]
- M493_08590: ethanolamine utilization protein EutJ [K01999]
- M493_15520: ethanolamine utilization protein EutJ [K01999]
- M493_15765: ethanolamine utilization protein EutH [K01999]
- M493_07605: ABC transporter permease [K01997]
- M493_08570: ABC transporter permease [K01997]
- M493_15515: ABC transporter permease [K01997]
- M493_15760: ABC transporter permease [K01997]
- M493_07610: ABC transporter permease [K01998]
- M493_08575: ABC transporter permease [K01998]
- M493_15510: ABC transporter [K01998]
- M493_15755: ABC transporter [K01998]
- M493_07620: hypothetical protein [K01995]
- M493_08580: ABC transporter ATP-binding protein [K01995]
- M493_15505: branched-chain amino acid ABC transporter ATP-binding protein [K01995]
- M493_15750: ABC transporter ATP-binding protein [K01995]
- M493_07625: ABC transporter [K01996]
- M493_08585: amino acid ABC transporter ATPase [K01996]
- M493_15500: amino acid ABC transporter ATPase [K01996]
- M493_15745: metal-dependent hydrolase [K01996]
- M493_03485: long-chain fatty acid--CoA ligase [K01897; EC 6.2.1.3]
- M493_05225: long-chain fatty acid--CoA ligase [K01897; EC 6.2.1.3]
- M493_10915: long-chain fatty acid--CoA ligase [K01897; EC 6.2.1.3]
- M493_13930: long-chain fatty acid--CoA ligase [K01897; EC 6.2.1.3]
- M493_14375: AMP-dependent synthetase [K01897; EC 6.2.1.3]
- M493_11820: 5-amino-6-(5-phosphoribosylamino)uracil reductase [K11752; EC 3.5.4.26, 1.1.1.193]
- M493_08630: membrane protein [K09936]
- M493_04160: peptide ABC transporter substrate-binding protein [K15580]
- M493_04165: peptide ABC transporter permease [K15581]
- M493_04170: peptide ABC transporter permease [K15582]
- M493_04175: peptide ABC transporter ATP-binding protein [K15583]
- M493_04180: peptide ABC transporter substrate-binding protein [K10823]
- M493_02770: peptide ABC transporter substrate-binding protein [K02035]
- M493_17460: ABC transporter substrate-binding protein [K02035]
- M493_02775: peptide ABC transporter permease [K02033]
- M493_17470: glutathione ABC transporter permease [K02033]
- M493_02780: diguanylate cyclase [K02034]
- M493_17465: diguanylate cyclase [K02034]
- M493_02760: peptide ABC transporter ATP-binding protein [K02031]
- M493_17455: peptide ABC transporter ATP-binding protein [K02031]
- M493_02765: peptide ABC transporter substrate-binding protein [K02032]
- M493_17450: peptide ABC transporter ATP-binding protein [K02032]
- M493_09395: OxaA precursor [K03217]
- M493_18360: OxaA precursor [K03217]
- M493_03535: competence protein ComK [K02250]
- M493_13385: preprotein translocase subunit SecD [K12257]
- M493_00800: preprotein translocase subunit SecE [K03073]
- M493_15865: preprotein translocase subunit SecG [K03075]
- secY (M493_00975): preprotein translocase subunit SecY [K03076]
- M493_13405: preprotein translocase subunit YajC [K03210]
- M493_16200: preprotein translocase subunit SecA [K03070; EC 7.4.2.8]
- M493_16370: preprotein translocase subunit SecA [K03070; EC 7.4.2.8]
- M493_06070: cell division protein FtsY [K03110]
- M493_06080: signal recognition particle protein Srp54 [K03106; EC 3.6.5.4]
- M493_16340: chemotaxis protein CheY [K07692]
- M493_17720: chemotaxis protein CheY [K02490]
- M493_13515: sporulation protein [K06375; EC 2.7.-.-]
- M493_12375: chemotaxis protein CheY [K07699]
- M493_14675: hypothetical protein [K20480]

## Compounds on the reference map, across all species
Oxygen; Orthophosphate; Sulfate; Succinate semialdehyde; 4-Aminobutanoate; L-Noradrenaline; L-Adrenaline; L-Fucose; N-Butyryl-L-homoserine lactone; N-(3-Oxooctanoyl)homoserine lactone; N-Heptanoylhomoserine lactone; N-(3-Hydroxy-7-cis-tetradecenoyl)homoserine lactone; 2-Heptyl-3-hydroxy-quinolone; AI-2; 3',5'-Cyclic diGMP; CAI-1; N-Acyl-L-homoserine lactone; cis-11-Methyl-2-dodecenoic acid; 2-Heptyl-4(1H)-quinolone; N-(4-Coumaroyl)-L-homoserine lactone; (4S)-4-Hydroxy-5-phosphooxypentane-2,3-dione; N-(3-Hydroxybutanoyl)-L-homoserine lactone; N-Hexanoyl-L-homoserine lactone; N-(3-Oxohexanoyl)-L-homoserine lactone; N-Octanoyl-L-homoserine lactone; N-3-Hydroxyoctanoyl-L-homoserine lactone; N-3-Oxo-dodecanoyl-L-homoserine lactone; cis-2-Dodecenoic acid; AIP-1; CSP; CSP; Blp; SHP2; SHP3; cCF10; iCF10; cAD1; iAD1; ComX pheromone; PhrA pentapeptide; PhrC pentapeptide; PhrE pentapeptide; PhrF pentapeptide; PhrG pentapeptide; PhrH pentapeptide; PhrK pentapeptide; NprX peptide; PapR peptide; AIP-2; AIP-3; AIP-4; AgrD peptide; AgrD1 peptide; GBAP; R-THMF

Name of this pathway: Quorum sensing - Geobacillus genomosp. 3
KEGG pathway gjf02024
Class: Cellular Processes > Cellular community - prokaryotes

Quorum sensing (QS) is a regulatory system that allows bacteria to share information about cell density and adjust gene expression accordingly. All QS bacteria produce and release chemical signal molecules called autoinducers (AIs) that increase in concentration as a function of cell density. The most commonly studied AIs belong to one of the following three categories: acylated homoserine lactones, also referred to as AI-1, used by Gram-negative bacteria; peptide signals, used by Gram-positive bacteria; and AI-2, used by both Gram-negative and Gram-positive bacteria. QS can be divided into at least 4 steps: production of AIs by the bacterial cell; release of AIs, either actively or passively, into the surrounding environment; recognition of AIs by specific receptors; and leading to changes in gene regulation once they exceed a threshold concentration. The processes controlled by QS include virulence, competence, conjugation, antibiotic production, motility, sporulation, and biofilm formation.

## Related pathways
- Flagellar assembly
